A KEGG organism pathway
Organism: Solea senegalensis (Senegalese sole) (Eukaryotes > Animals > Fishes > other Teleostei)
Projected from a reference pathway through KEGG orthologs, so not all of it need apply to this organism.

[Interactions and regulation (reference wiring, genes placed by orthology)]
122775887 [CDH1]/122781913 [CDH1] activates ctnnb1/122786353 [CTNNB1].
ctnnb1/122786353 [CTNNB1] is linked to ctnna2/ctnna1 and arhgap10 (relation type not given).
arhgap10 activates actb2/actb1/122769161 [ACTB_G1].
cbl/122779910 [CBL] ubiquitinates met.
met phosphorylates gab1/122771641 [GAB1].
gab1/122771641 [GAB1] activates pik3r1 group (pik3r1, pik3cb, pik3cd, 122764952 [PIK3R1_2_3], 122769560 [PIK3CA_B_D], 122781096 [PIK3CA_B_D]) and crkl/crk/122780034 [CRK].
pik3r1 group activates cdc42 group (cdc42, cdc42l, 122762620 [CDC42], 122776876 [CDC42]).
cdc42 group activates waslb/wasla.
waslb/wasla activates arpc5b group (arpc5b, arpc3, arpc1b, arpc1a, arpc2, zgc:101810, 122781791 [ACTR2], 122765209 [ACTR3], 122785315 [ACTR3], 122781134 [ARPC5], 122761462 [ARPC4], 122768170 [ARPC4], zgc:86896).
arpc5b group activates actb2/actb1/122769161 [ACTB_G1].
crkl/crk/122780034 [CRK] activates dock1.
dock1 activates rac1b/122759195 [RAC1].
rac1b/122759195 [RAC1] activates wasf1/wasf2.
wasf1/wasf2 activates arpc5b group.
src/122768098 [SRC] activates hcls1/122772557 [CTTN] and ptk2aa/122774131 [PTK2].
hcls1/122772557 [CTTN] activates dnm1a group (dnm1a, dnm3b, dnm2a, 122769702 [DNM1_3], 122770634 [DNM2]).
ptk2aa/122774131 [PTK2] activates bcar1.
fn1a/122772612 [FN1] activates itga5 group (itga5, 122764749 [ITGA5], 122759930 [ITGB1], 122774481 [ITGB1]).
itga5 group activates ilk/122773240 [ILK].
rhogd/rhogb activates elmo1 group (elmo1, elmo2, elmo3, 122786307 [ELMO1]).
elmo1 group activates dock1.
rhoaa group (rhoaa, rhoab, 122768583 [RHOA], 122777553 [RHOA], 122777573 [RHOA]) activates actb2/actb1/122769161 [ACTB_G1].
122759061 [VCL]/122781761 [VCL] activates actb2/actb1/122769161 [ACTB_G1].

[Genes]
pik3cb (122762441): phosphatidylinositol-4,5-bisphosphate 3-kinase catalytic subunit alpha/beta/delta [K00922; EC 2.7.1.153]
122769560: phosphatidylinositol-4,5-bisphosphate 3-kinase catalytic subunit alpha/beta/delta [K00922; EC 2.7.1.153]
pik3cd (122777616): phosphatidylinositol-4,5-bisphosphate 3-kinase catalytic subunit alpha/beta/delta [K00922; EC 2.7.1.153]
122781096: phosphatidylinositol-4,5-bisphosphate 3-kinase catalytic subunit alpha/beta/delta [K00922; EC 2.7.1.153]
dnm1a (122758036): dynamin-1a isoform X1 [K01528; EC 3.6.5.5]
122769702: dynamin-1-like isoform X1 [K01528; EC 3.6.5.5]
dnm3b (122770233): dynamin-3 isoform X1 [K01528; EC 3.6.5.5]
ctnnb1 (122775061): catenin beta 1 [K02105]
122786353: catenin beta 1 [K02105]
pik3r1 (122758161): phosphatidylinositol 3-kinase regulatory subunit alpha isoform X1 [K02649]
122764952: phosphatidylinositol 3-kinase regulatory subunit gamma isoform X1 [K02649]
122759195: ras-related C3 botulinum toxin substrate 1-like [K04392]
rac1b (122785663): ras-related C3 botulinum toxin substrate 1b [K04392]
122762620: cell division control protein 42 homolog [K04393]
cdc42 (122767996): cell division control protein 42 homolog isoform X1 [K04393]
cdc42l (122775048): cell division cycle 42, like [K04393]
122776876: cell division control protein 42 homolog isoform X1 [K04393]
crkl (122758420): C-crk adapter molecule crk [K04438]
crk (122773063): C-crk adapter molecule crk [K04438]
122780034: C-crk adapter molecule crk [K04438]
122768583: LOW QUALITY PROTEIN: transforming protein RhoA-like [K04513]
rhoaa (122776880): rho-related GTP-binding protein RhoA-A [K04513]
rhoab (122777405): rho-related GTP-binding protein RhoA-B [K04513]
122777553: rho-related GTP-binding protein RhoA-D [K04513]
122777573: rho-related GTP-binding protein RhoA-C-like [K04513]
clta (122771154): clathrin light chain A isoform X1 [K04644]
cltb (122778656): clathrin light chain B [K04645]
cltcl1 (122769205): clathrin heavy chain 1 isoform X1 [K04646]
122773161: clathrin heavy chain 1-like isoform X1 [K04646]
cltca (122780157): clathrin, heavy chain a (Hc) isoform X1 [K04646]
cbl (122773260): E3 ubiquitin-protein ligase CBL [K04707; EC 2.3.2.27]
122779910: E3 ubiquitin-protein ligase CBL [K04707; EC 2.3.2.27]
met (122776525): hepatocyte growth factor receptor [K05099; EC 2.7.10.1]
122775887: B-cadherin-like [K05689]
122781913: B-cadherin-like [K05689]
ctnna2 (122771591): catenin alpha-2 isoform X1 [K05691]
ctnna1 (122778151): catenin alpha-1 [K05691]
actb2 (122759849): actin, cytoplasmic 2 [K05692]
122769161: actin, non-muscle 6.2 [K05692]
actb1 (122770925): actin, cytoplasmic 1 [K05692]
122759061: vinculin [K05700]
122781761: vinculin-like isoform X1 [K05700]
122768098: proto-oncogene tyrosine-protein kinase Src-like isoform X1 [K05704; EC 2.7.10.2]
src (122777164): proto-oncogene tyrosine-protein kinase Src isoform X1 [K05704; EC 2.7.10.2]
fn1a (122761707): fibronectin 1a [K05717]
122772612: fibronectin-like [K05717]
122759930: integrin beta-1-like isoform X1 [K05719]
122774481: integrin beta-1-like [K05719]
122774131: focal adhesion kinase 1-like isoform X1 [K05725; EC 2.7.10.2]
ptk2aa (122786190): protein tyrosine kinase 2aa isoform X1 [K05725; EC 2.7.10.2]
bcar1 (122764718): breast cancer anti-estrogen resistance 1 [K05726]
wasf2 (122786385): LOW QUALITY PROTEIN: wiskott-Aldrich syndrome protein family member 2 [K05748]
wasf1 (122784134): wiskott-Aldrich syndrome protein family member 1 isoform X1 [K05753]
arpc5b (122780527): actin-related protein 2\/3 complex subunit 5b [K05754]
122781134: actin-related protein 2\/3 complex subunit 5-like [K05754]
122761462: actin-related protein 2\/3 complex subunit 4-like [K05755]
122768170: actin-related protein 2\/3 complex subunit 4 [K05755]
arpc3 (122758222): actin-related protein 2\/3 complex subunit 3 isoform X1 [K05756]
arpc1b (122771134): actin-related protein 2\/3 complex subunit 1B [K05757]
arpc1a (122771135): actin-related protein 2\/3 complex subunit 1A isoform X1 [K05757]
zgc:86896 (122785487): actin-related protein 2\/3 complex subunit 1A-A [K05757]
arpc2 (122761554): actin-related protein 2\/3 complex subunit 2 [K05758]
hcls1 (122766400): src substrate protein p85-like isoform X1 [K06106]
122772557: src substrate protein p85-like isoform X1 [K06106]
122773240: integrin-linked protein kinase [K06272; EC 2.7.11.1]
ilk (122780136): integrin-linked protein kinase [K06272; EC 2.7.11.1]
cav1 (122775958): caveolin 1 [K06278]
shc1 (122774494): SHC-transforming protein 1 [K06279]
122764749: integrin alpha-5-like [K06484]
itga5 (122777199): integrin alpha-5 [K06484]
rhogd (122778376): ras homolog gene family, member Gd [K07863]
rhogb (122779621): ras homolog family member Gb [K07863]
gab1 (122770854): GRB2-associated-binding protein 1 [K09593]
122771641: GRB2-associated-binding protein 1 [K09593]
elmo1 (122764110): engulfment and cell motility protein 1 [K12366]
122786307: engulfment and cell motility protein 1 [K12366]
cav4a (122768850): caveolin 2 [K12958]
cav2 (122775959): caveolin 2 [K12958]
cav4b (122776939): caveolin 2 [K12958]
cav3 (122767769): caveolin 3 [K12959]
122768851: caveolin 3 [K12959]
dock1 (122759646): dedicator of cytokinesis protein 1 [K13708]
mad2l2 (122777400): mitotic spindle assembly checkpoint protein MAD2B [K13728]
arhgap10 (122771362): Rho GTPase-activating protein 10 [K13736]
122784099: CD2-associated protein isoform X1 [K13738]
septin9b (122770916): septin 9b isoform X1 [K16938]
sept3 (122771418): neuronal-specific septin-3 [K16938]
122784774: neuronal-specific septin-3-like isoform X1 [K16938]
septin12 (122785075): uncharacterized protein sept12 isoform X1 [K16938]
septin6 (122778364): septin-6 isoform X1 [K16939]
septin8a (122779269): septin-8-A isoform X1 [K16939]
122784264: septin-8-A-like isoform X1 [K16939]
zgc:63587 (122769832): septin-2 [K16942]
septin2 (122777174): septin-2 isoform X1 [K16942]
zgc:101810 (122766477): actin-related protein 2 [K17260]
122781791: actin-related protein 2-A [K17260]
shc2 (122780993): SHC-transforming protein 2 [K17447]
shc3 (122760760): SHC-transforming protein 3 [K17448]
122772281: SHC-transforming protein 4 [K17449]
122765209: actin-related protein 3-like [K18584]
122785315: actin-related protein 3 [K18584]
elmo2 (122768328): engulfment and cell motility protein 2 [K18985]
elmo3 (122761002): engulfment and cell motility protein 3 [K19241]
122770634: dynamin 2 [K23484; EC 3.6.5.5]
dnm2a (122785860): dynamin 2 [K23484; EC 3.6.5.5]
waslb (122766705): WASP like actin nucleation promoting factor b isoform X1 [K23612]
wasla (122776313): WASP like actin nucleation promoting factor a isoform X1 [K23612]

This pathway is Bacterial invasion of epithelial cells - Solea senegalensis (Senegalese sole).
KEGG pathway ssen05100
Class: Human Diseases > Infectious disease: bacterial
